Sulfur metabolism in Vibrio toranzoniae CECT 7225
Subsystem of EMBL GEMs Vibrio toranzoniae CECT 7225, a genome-scale metabolic model of Vibrio toranzoniae CECT 7225. It holds 3 reactions and 4 genes.
The model file names no subsystems; reactions are grouped by the subsystem or pathway that their identifiers have in BiGG, VMH, KEGG or MetaCyc, so a group may be only a fragment of its pathway.

- Reduced FMN + O2 + Taurine => Aminoacetaldehyde + FMN + H+ + H2O + Sulfite in the cytosol. FMNH2 dependent monooxygenase, no gene assigned.
- Aminoacetaldehyde + H2O + NAD+ => Glycine + 2 H+ + NADH in the cytosol. Aminoacetaldehyde oxidation, encoded by exaC or OCU50_RS06610.
- 5 H+ + 3 NADPH + Sulfite => 3 H2O + Hydrogen sulfide + 3 NADP+ in the cytosol. Sulfite reductase (NADPH2) (EC 1.8.1.2), encoded by OCU50_RS01485 and cysI.